XMP biosynthesis via de novo pathway in Paenibacillus typhae

Class: Purine metabolism. Proteins placed by automatic annotation (unreviewed entries).

Sub-pathway: XMP from IMP
Step 1 of 1: IMP dehydrogenase (EC 1.1.1.205). Genes: guaB (SAMN05216192_1493, A0A1G9DNB3)
  IMP + NAD(+) + H2O = XMP + NADH + H(+) [RHEA:11708]
